Organism: Solanum lycopersicum

Receptors in cell-cell communication lists:
1. K4AT12: listed by PlantPhoneDB; from orthologs
2. K4BVZ8: listed by PlantPhoneDB; from orthologs
3. K4DH42: listed by PlantPhoneDB; from orthologs
4. SlmRPK2: listed by PlantPhoneDB; from orthologs

Ligand: K4AZD2